Gluconeogenesis in Blautia hansenii DSM 20583

Class: Carbohydrate biosynthesis. Proteins placed by automatic annotation (unreviewed entries).

Member: fructose-bisphosphatase (EC 3.1.3.11). Genes: fbp (BLAHAN_06727, C9LBB9)
  beta-D-fructose 1,6-bisphosphate + H2O = beta-D-fructose 6-phosphate + phosphate [RHEA:11064]
Member: glucose-6-phosphate isomerase (EC 5.3.1.9). Genes: pgi (BLAHAN_04571, C9L5C1), pgi (BLAHAN_05145, C9L6Y4)
  alpha-D-glucose 6-phosphate = beta-D-fructose 6-phosphate [RHEA:11816]
Member: triose-phosphate isomerase (EC 5.3.1.1). Genes: tpiA (BLAHAN_05218, C9L757), tpiA (BLAHAN_06890, C9LBT2)
  D-glyceraldehyde 3-phosphate = dihydroxyacetone phosphate [RHEA:18585]
Member: phosphoenolpyruvate carboxykinase (ATP) (EC 4.1.1.49). Genes: pckA (BLAHAN_04936, C9L6C9)
  oxaloacetate + ATP = phosphoenolpyruvate + ADP + CO2 [RHEA:18617]
Member: L-serine ammonia-lyase (EC 4.3.1.17). Genes: sdaAB (BLAHAN_05540, C9L821)
  L-serine = pyruvate + NH4(+) [RHEA:19169]
